Protein modification > phosphorylation > TKL protein kinase superfamily > receptor-like protein kinase (RLCK-X)
Setaria viridis, MapMan bin assignment (PLAZA 5.0)

Identifier: 18.4.1.40
Parent bin: Protein modification > phosphorylation > TKL protein kinase superfamily

Genes assigned to this bin (3):
- LOC117841523 (probable receptor-like protein kinase At1g80640)
- LOC117851442 (probable receptor-like protein kinase At1g80640)
- LOC117862233 (probable receptor-like protein kinase At1g80640)
